Histidine biosynthesis in Bermanella marisrubri RED65

Genome GCF_012295615.1 (Gammaproteobacteria); 10 of 11 orthologous groups present.

- PrsA, Phosphoribosylpyrophosphate synthetase (COG0462; EC 2.7.6.1): HF888_RS02510 (WP_040298165.1, 314 aa)
  D-ribose 5-phosphate + ATP = 5-phospho-alpha-D-ribose 1-diphosphate + AMP + H(+)
- HisG, ATP phosphoribosyltransferase (COG0040; EC 2.4.2.17): HF888_RS03870 (WP_007018951.1, 217 aa)
  1-(5-phospho-beta-D-ribosyl)-ATP + diphosphate = 5-phospho-alpha-D-ribose 1-diphosphate + ATP
- HisI2, Phosphoribosyl-ATP pyrophosphohydrolase (COG0140; EC 3.6.1.31): HF888_RS14970 (WP_007018411.1, 110 aa)
  1-(5-phospho-beta-D-ribosyl)-ATP + H2O = 1-(5-phospho-beta-D-ribosyl)-5'-AMP + diphosphate + H(+)
- HisI1, Phosphoribosyl-AMP cyclohydrolase (COG0139; EC 3.5.4.19): HF888_RS08765 (WP_007016937.1, 144 aa)
  1-(5-phospho-beta-D-ribosyl)-5'-AMP + H2O = 1-(5-phospho-beta-D-ribosyl)-5-[(5-phospho-beta-D-ribosylamino)methylideneamino]imidazole-4-carboxamide
- HisA, Phosphoribosylformimino-5-aminoimidazole carboxamide ribonucleotide (ProFAR) isomerase (COG0106; EC 5.3.1.16): HF888_RS10765 (WP_007017332.1, 257 aa)
  1-(5-phospho-beta-D-ribosyl)-5-[(5-phospho-beta-D-ribosylamino)methylideneamino]imidazole-4-carboxamide = 5-[(5-phospho-1-deoxy-D-ribulos-1-ylimino)methylamino]-1-(5-phospho-beta-D-ribosyl)imidazole-4-carboxamide
- HisF, Imidazole glycerol-phosphate, synthase subunit (COG0107; EC 4.3.2.10): HF888_RS00790 (WP_007018089.1, 257 aa), HF888_RS12060 (WP_050757981.1, 250 aa)
  5-[(5-phospho-1-deoxy-D-ribulos-1-ylimino)methylamino]-1-(5-phospho-beta-D-ribosyl)imidazole-4-carboxamide + L-glutamine = D-erythro-1-(imidazol-4-yl)glycerol 3-phosphate + 5-amino-1-(5-phospho-beta-D-ribosyl)imidazole-4-carboxamide + L-glutamate + H(+)
- HisH, Imidazole glycerol-phosphate synthase, glutamine amidotransferase subunit (COG0118; EC 4.3.2.10): HF888_RS00795 (WP_007018088.1, 214 aa), HF888_RS12065 (WP_007016132.1, 210 aa)
  5-[(5-phospho-1-deoxy-D-ribulos-1-ylimino)methylamino]-1-(5-phospho-beta-D-ribosyl)imidazole-4-carboxamide + L-glutamine = D-erythro-1-(imidazol-4-yl)glycerol 3-phosphate + 5-amino-1-(5-phospho-beta-D-ribosyl)imidazole-4-carboxamide + L-glutamate + H(+)
- HisB2, Imidazole glycerol-phosphate dehydratase (COG0131; EC 4.2.1.19): HF888_RS00800 (WP_007018087.1, 197 aa)
  D-erythro-1-(imidazol-4-yl)glycerol 3-phosphate = 3-(imidazol-4-yl)-2-oxopropyl phosphate + H2O
- HisB1/GmhB, Histidinol phosphatase, HAD superfamily (COG0241; EC 3.1.3.15): HF888_RS00325 (WP_168367022.1, 186 aa)
  L-histidinol phosphate + H2O = L-histidinol + phosphate
- HisD, Histidinol dehydrogenase (COG0141; EC 1.1.1.23): HF888_RS03875 (WP_007018950.1, 434 aa)
  L-histidinol + 2 NAD(+) + H2O = L-histidine + 2 NADH + 3 H(+)
Not found in this genome: HIS2 (COG1387)
